5-phospho-alpha-D-ribose 1-diphosphate biosynthesis in Halalkalibaculum roseum

Class: Metabolic intermediate biosynthesis. Proteins placed by automatic annotation (unreviewed entries).

Sub-pathway: 5-phospho-alpha-D-ribose 1-diphosphate from D-ribose 5-phosphate (route I)
Step 1 of 1: ribose-phosphate diphosphokinase (EC 2.7.6.1). Genes: prs (G3570_15545, A0A6M1SY99)
  D-ribose 5-phosphate + ATP = 5-phospho-alpha-D-ribose 1-diphosphate + AMP + H(+) [RHEA:15609]

Not placed at a step:
Member: phosphopentomutase (EC 5.4.2.7). Genes: deoB (G3570_05110, A0A6M1SZM5)
  alpha-D-ribose 1-phosphate = D-ribose 5-phosphate [RHEA:18793]
  2-deoxy-alpha-D-ribose 1-phosphate = 2-deoxy-D-ribose 5-phosphate [RHEA:27658]
